Glutathione metabolism in Marinobacterium lutimaris

Class: Sulfur metabolism. Proteins placed by automatic annotation (unreviewed entries).

Member: glutathione gamma-glutamate hydrolase (EC 3.4.19.13); gamma-glutamyltransferase (EC 2.3.2.2). Genes: SAMN05444390_1011973 (A0A1H5Z185)
  an S-substituted glutathione + H2O = an S-substituted L-cysteinylglycine + L-glutamate [RHEA:59468]
  glutathione + H2O = L-cysteinylglycine + L-glutamate [RHEA:28807]
  an N-terminal (5-L-glutamyl)-[peptide] + an alpha-amino acid = 5-L-glutamyl amino acid + an N-terminal L-alpha-aminoacyl-[peptide] [RHEA:23904]
